Potassium Channels

Organism: Dictyostelium discoideum
Source: Reactome R-DDI-1296071; GO: potassium ion transmembrane transport (GO:0071805)

Inferred computationally, by protein orthology, from the curated human pathway; names of forms and residue numbers follow that pathway's proteins.

PMID: 1822292, 18413784, 19584315, 18446619, 20813163, 20213494, 20086079

Part of: Neuronal System
Contains the pathways:
- Ca activated K+ channels

Participating genes (sub-pathways included) (1): DDB_G0269864